Path2Models BMID000000142417: Valine, leucine and isoleucine biosynthesis
Organism: Eremothecium cymbalariae (strain CBS 270.75 / DBVPG 7215 / KCTC 17166 / NRRL Y-17582)
22 reactions and 9 genes.
The model assigns no subsystems; reactions are grouped by the KEGG pathway of their KEGG reaction, so a group may be only a fragment of its pathway. Arrows are two-way because the pipeline did not curate directions.

1. 2-Acetolactate methylmutase, EC 1.1.1.86, 5.4.99.3
   3-hydroxy-3-methyl-2-oxobutanoate <=> 2-acetyllactate  (intracellular)
   Genes: ILV5 [Ecym_6138]

2. pyruvate:pyruvate acetaldehydetransferase (decarboxylating), EC 2.2.1.6, 4.1.3.18
   H(+) + 2 pyruvate <=> CO(2) + 2-acetyllactate  (intracellular)
   Genes: ILV6 [Ecym_1305] or ILV2 [Ecym_6107]

3. (2R,3S)-3-methylmalate:NAD+ oxidoreductase, EC 1.1.1.85, 1.1.1.n5
   NADH(2-) + CO(2) + 2-oxobutanoate <=> D-erythro-3-methylmalate(2-) + NAD(+)  (intracellular)
   Genes: LEU2 [Ecym_1296]

4. 3-Isopropylmalate:NAD+ oxidoreductase, EC 1.1.1.85
   H(+) + NADH(2-) + (2S)-2-isopropyl-3-oxosuccinate(2-) <=> NAD(+) + (2R,3S)-3-isopropylmalate(2-)  (intracellular)
   Genes: LEU2 [Ecym_1296]

5. 3-Isopropylmalate hydro-lyase, EC 4.2.1.33
   (2R,3S)-3-isopropylmalate(2-) <=> 2-isopropylmaleate(2-) + H2O  (intracellular)
   Genes: LEU1 [Ecym_7230]

6. 2-Isopropylmalate hydro-lyase, EC 4.2.1.33
   (2S)-2-isopropylmalate(2-) <=> 2-isopropylmaleate(2-) + H2O  (intracellular)
   Genes: LEU1 [Ecym_7230]

7. L-leucine:NAD+ oxidoreductase (deaminating), EC 1.4.1.9
   H(+) + NADH(2-) + NH4(+) + 4-methyl-2-oxopentanoate <=> L-leucine zwitterion + H2O + NAD(+)  (intracellular)
   Genes: Ecym_7478

8. L-Leucine:2-oxoglutarate aminotransferase, EC 2.6.1.42, 2.6.1.6, 2.6.1.67
   4-methyl-2-oxopentanoate + L-glutamate <=> L-leucine zwitterion + 2-oxoglutarate  (intracellular)
   Genes: Ecym_7478

9. L-Valine:2-oxoglutarate aminotransferase, EC 2.6.1.42, 2.6.1.6
   3-methyl-2-oxobutanoate + L-glutamate <=> L-valine zwitterion + 2-oxoglutarate  (intracellular)
   Genes: Ecym_7478

10. L-Isoleucine:2-oxoglutarate aminotransferase, EC 2.6.1.42, 2.6.1.67
   2-oxoglutarate + L-isoleucine zwitterion <=> (S)-3-methyl-2-oxovalerate + L-glutamate  (intracellular)
   Genes: Ecym_7478

11. (R)-2,3-Dihydroxy-3-methylpentanoate hydro-lyase, EC 4.2.1.9
   H2O + (S)-3-methyl-2-oxovalerate <=> (2R,3R)-2,3-dihydroxy-3-methylpentanoate  (intracellular)
   Genes: ILV3 [Ecym_7374]

12. (R)-2,3-Dihydroxy-3-methylpentanoate:NADP+ oxidoreductase (isomerizing), EC 1.1.1.86
   H(+) + (R)-3-hydroxy-3-methyl-2-oxopentanoate + NADPH <=> (2R,3R)-2,3-dihydroxy-3-methylpentanoate + NADP(+)  (intracellular)
   Genes: ILV5 [Ecym_6138]

13. (R)-2,3-Dihydroxy-3-methylbutanoate:NADP+ oxidoreductase (isomerizing), EC 1.1.1.86
   H(+) + 3-hydroxy-3-methyl-2-oxobutanoate + NADPH <=> NADP(+) + 2,3-dihydroxy-3-methylbutanoate  (intracellular)
   Genes: ILV5 [Ecym_6138]

14. 2,3-Dihydroxy-3-methylbutanoate hydro-lyase, EC 4.2.1.9
   2,3-dihydroxy-3-methylbutanoate <=> H2O + 3-methyl-2-oxobutanoate  (intracellular)
   Genes: ILV3 [Ecym_7374]

15. acetyl-CoA:3-methyl-2-oxobutanoate C-acetyltransferase (thioester-hydrolysing, carboxymethyl-forming), EC 2.3.3.13, 4.1.3.12
   H2O + acetyl-CoA(4-) + 3-methyl-2-oxobutanoate <=> H(+) + CoA + (2S)-2-isopropylmalate(2-)  (intracellular)
   Genes: LEU4 [Ecym_5413]

16. L-Valine:pyruvate aminotransferase, EC 2.6.1.66
   3-methyl-2-oxobutanoate + L-alanine zwitterion <=> L-valine zwitterion + pyruvate  (intracellular)
   Genes: Ecym_7478

17. pyruvate:2-oxobutanoate acetaldehydetransferase (decarboxylating), EC 2.2.1.6, 4.1.3.18
   H(+) + 2-oxobutanoate + pyruvate <=> (S)-2-hydroxy-2-ethyl-3-oxobutanoate + CO(2)  (intracellular)
   Genes: ILV6 [Ecym_1305] or ILV2 [Ecym_6107]

18. (S)-2-Aceto-2-hydroxybutanoate:NADP+ oxidoreductase (isomerizing), EC 1.1.1.86, 5.4.99.3
   (S)-2-hydroxy-2-ethyl-3-oxobutanoate <=> (R)-3-hydroxy-3-methyl-2-oxopentanoate  (intracellular)
   Genes: ILV5 [Ecym_6138]

19. R01652, EC 1.1.1.85
   H(+) + (2S)-2-isopropyl-3-oxosuccinate(2-) <=> CO(2) + 4-methyl-2-oxopentanoate  (intracellular)
   Genes: LEU2 [Ecym_1296]

20. L-Valine:NAD+ oxidoreductase(deaminating), EC 1.4.1.23, 1.4.1.9
   H(+) + NADH(2-) + NH4(+) + 3-methyl-2-oxobutanoate <=> L-valine zwitterion + H2O + NAD(+)  (intracellular)
   Genes: Ecym_7478

21. L-Isoleucine:NAD+ oxidoreductase(deaminating), EC 1.4.1.9
   H2O + L-isoleucine zwitterion + NAD(+) <=> H(+) + NADH(2-) + NH4(+) + (S)-3-methyl-2-oxovalerate  (intracellular)
   Genes: Ecym_7478

22. L-threonine ammonia-lyase (2-oxobutanoate-forming), EC 4.3.1.19
   NH4(+) + 2-oxobutanoate <=> L-threonine zwitterion  (intracellular)
   Genes: ILV1 [Ecym_4708]

Genes: ILV1, Ecym_7478, LEU2, ILV5, LEU1, LEU4, ILV3, ILV6, ILV2